RNA biosynthesis > transcriptional regulation > MYB  transcription factor superfamily > transcription factor (GARP)
Medicago truncatula, MapMan bin assignment (PLAZA 5.0)

Identifier: 15.5.2.3
Parent bin: RNA biosynthesis > transcriptional regulation > MYB  transcription factor superfamily

Genes assigned to this bin (37):
Medtr7g068600 Medtr4g078810 Medtr2g090675 Medtr1g053800 Medtr8g066310 Medtr4g086835 Medtr2g023580 Medtr2g086450 Medtr4g081710 Medtr7g069660 Medtr5g014040 Medtr7g115530 Medtr7g088070 Medtr6g444980 Medtr1g053830 Medtr2g027800 Medtr5g029470 Medtr0223s0040 Medtr7g098250 Medtr1g080330 Medtr5g027440 Medtr6g071625 Medtr5g054300 Medtr1g053835 Medtr5g041350
Medtr6g032990 Medtr2g027860 Medtr1g090670 Medtr1g093080 Medtr3g064840 Medtr1g112370 Medtr4g098870 Medtr3g450310 Medtr7g093030 Medtr5g017980 Medtr4g113140 Medtr1g021520
